# Protein homeostasis > proteolysis > serine-type peptidase activities > S1-class protease (Deg)

Organism: Erigeron canadensis
Source: MapMan bin assignment (PLAZA 5.0)

Genes assigned to this bin (12):
ECA232G4456, ECA238G4747, ECA232G3461, ECA248G1218, ECA238G2799, ECA232G3699, ECA248G0126, ECA238G4792, ECA236G1178, ECA232G3169, ECA246G4001, ECA236G2130

Identifier: 19.4.2.3
Parent bin: Protein homeostasis > proteolysis > serine-type peptidase activities
